Organism: Halomonas korlensis. Proteins placed by automatic annotation (unreviewed entries).

Sub-pathway: S-methyl-5-thio-alpha-D-ribose 1-phosphate from S-methyl-5'-thioadenosine (hydrolase route)
Step 1 of 2: adenosylhomocysteine nucleosidase (EC 3.2.2.9); methylthioadenosine nucleosidase (EC 3.2.2.16). Genes: mtnN (SAMN04487955_11245, A0A1I7JTK8)
  S-methyl-5'-thioadenosine + H2O = 5-(methylsulfanyl)-D-ribose + adenine [RHEA:13617]
  S-adenosyl-L-homocysteine + H2O = S-(5-deoxy-D-ribos-5-yl)-L-homocysteine + adenine [RHEA:17805]
  5'-deoxyadenosine + H2O = 5-deoxy-D-ribose + adenine [RHEA:29859]

Pathway: L-methionine biosynthesis via salvage pathway (amino-acid biosynthesis) in Halomonas korlensis.
